Organism: Gluconacetobacter tumulisoli. Proteins placed by automatic annotation (unreviewed entries).

Sub-pathway: AMP from ADP
Step 1 of 1: adenylate kinase (EC 2.7.4.3). Genes: adk (HLH28_01270, A0A7W4K4G3)
  AMP + ATP = 2 ADP [RHEA:12973]

Sub-pathway: AMP from adenine
Step 1 of 1: adenine phosphoribosyltransferase (EC 2.4.2.7). Genes: apt (HLH28_11600, A0A7W4PN20)
  AMP + diphosphate = 5-phospho-alpha-D-ribose 1-diphosphate + adenine [RHEA:16609]

Pathway: AMP biosynthesis via salvage pathway (purine metabolism) in Gluconacetobacter tumulisoli.
